Arginine and proline metabolism - Pandoraea fibrosis
KEGG pathway pfib00330
Organism: Pandoraea fibrosis (Prokaryotes > Bacteria > Betaproteobacteria > Pandoraea)
Derived from the reference map by orthology, which does not show that the pathway is active here.
Class: Metabolism > Amino acid metabolism

Arginine succinyltransferase pathway, arginine => glutamate (module M00879, complete in this genome)
Step 1: L-Arginine => N2-Succinyl-L-arginine. Succinyl-CoA + L-Arginine <=> CoA + N2-Succinyl-L-arginine (R00832, EC 2.3.1.109). Catalysed by arginine N-succinyltransferase: astA (PI93_014455).
Step 2: N2-Succinyl-L-arginine => N2-Succinyl-L-ornithine. N2-Succinyl-L-arginine + 2 H2O <=> N2-Succinyl-L-ornithine + CO2 + 2 Ammonia (R04189, EC 3.5.3.23). Catalysed by succinylarginine dihydrolase: astB (PI93_014560).
Step 3: N2-Succinyl-L-ornithine => N-Succinyl-L-glutamate 5-semialdehyde. N2-Succinyl-L-ornithine + 2-Oxoglutarate <=> N-Succinyl-L-glutamate 5-semialdehyde + L-Glutamate (R04217, EC 2.6.1.81). Catalysed by succinylornithine aminotransferase: astC (PI93_014450).
Step 4: N-Succinyl-L-glutamate 5-semialdehyde => N-Succinyl-L-glutamate. N-Succinyl-L-glutamate 5-semialdehyde + NAD+ + H2O <=> N-Succinyl-L-glutamate + NADH + H+ (R05049, EC 1.2.1.71). Catalysed by succinylglutamic semialdehyde dehydrogenase: astD (PI93_014555).
Step 5: N-Succinyl-L-glutamate => L-Glutamate. N-Succinyl-L-glutamate + H2O <=> L-Glutamate + Succinate (R00411, EC 3.5.1.96). Catalysed by succinylglutamate desuccinylase: astE (PI93_014550).

Proline biosynthesis, glutamate => proline (module M00015, complete in this genome)
Step 1: L-Glutamate => L-Glutamyl 5-phosphate. ATP + L-Glutamate <=> ADP + L-Glutamyl 5-phosphate (R00239, EC 2.7.2.11). Catalysed by glutamate 5-kinase: PI93_006395.
Step 2: L-Glutamyl 5-phosphate => L-Glutamate 5-semialdehyde. L-Glutamate 5-semialdehyde + Orthophosphate + NADP+ <=> L-Glutamyl 5-phosphate + NADPH + H+ (R03313, EC 1.2.1.41). Catalysed by glutamate-5-semialdehyde dehydrogenase: PI93_006670.
Step 3: L-Glutamate 5-semialdehyde <=> (S)-1-Pyrroline-5-carboxylate. L-Glutamate 5-semialdehyde <=> (S)-1-Pyrroline-5-carboxylate + H2O (R03314). Non-enzymatic.
Step 4: (S)-1-Pyrroline-5-carboxylate <=> L-Proline. L-Proline + NADP+ <=> (S)-1-Pyrroline-5-carboxylate + NADPH + H+ (R01251, EC 1.5.1.2). Catalysed by pyrroline-5-carboxylate reductase: PI93_008245.

Proline degradation, proline => glutamate (module M00970, complete in this genome)
Step 1: L-Proline => (S)-1-Pyrroline-5-carboxylate. L-Proline + Quinone <=> (S)-1-Pyrroline-5-carboxylate + Hydroquinone (R01253, EC 1.5.5.2). Catalysed by RHH-type transcriptional regulator, proline utilization regulon repressor / proline dehydrogenase / delta 1-pyrroline-5-carboxylate dehydrogenase: putA (PI93_023770).
Step 2: (S)-1-Pyrroline-5-carboxylate <=> L-Glutamate 5-semialdehyde. L-Glutamate 5-semialdehyde <=> (S)-1-Pyrroline-5-carboxylate + H2O (R03314). Non-enzymatic.
Step 3: L-Glutamate 5-semialdehyde => L-Glutamate. L-Glutamate 5-semialdehyde + NADP+ + H2O <=> L-Glutamate + NADPH + H+ (R13148, EC 1.2.1.88). Catalysed by RHH-type transcriptional regulator, proline utilization regulon repressor / proline dehydrogenase / delta 1-pyrroline-5-carboxylate dehydrogenase: putA.

Proline metabolism (module M00972, partly present)
Step 1: L-Ornithine <=> L-Glutamate 5-semialdehyde. L-Ornithine + 2-Oxoglutarate <=> L-Glutamate 5-semialdehyde + L-Glutamate (R00667, EC 2.6.1.13). Catalysed by ornithine--oxo-acid transaminase: rocD (PI93_009390).
Step 2: L-Glutamate 5-semialdehyde <=> (S)-1-Pyrroline-5-carboxylate. L-Glutamate 5-semialdehyde <=> (S)-1-Pyrroline-5-carboxylate + H2O (R03314). Non-enzymatic.
Step 3: (S)-1-Pyrroline-5-carboxylate <=> L-Proline. L-Proline + NAD+ <=> (S)-1-Pyrroline-5-carboxylate + NADH + H+ (R01248, EC 1.5.1.2). Catalysed by pyrroline-5-carboxylate reductase: PI93_008245. Alternatively: Reaction R01251 (PI93_008245), as in step 4 of module M00015.
Step 4: L-Proline => (S)-1-Pyrroline-5-carboxylate. Reaction R01253 (putA), as in step 1 of module M00970.

Polyamine biosynthesis, arginine => agmatine => putrescine => spermidine (module M00133, partly present)
Step 1: L-Arginine => Agmatine. L-Arginine <=> Agmatine + CO2 (R00566, EC 4.1.1.19). Catalysed by arginine decarboxylase: PI93_021685.
Step 2: Agmatine => Putrescine. Agmatine + H2O <=> Putrescine + Urea (R01157, EC 3.5.3.11). Catalysed by agmatinase: PI93_003200.
Step 3: New starting compound: S-Adenosyl-L-methionine => S-Adenosylmethioninamine. Reaction R00178. No gene is listed for this step.
Step 4: S-Adenosylmethioninamine + Putrescine => Spermidine. S-Adenosylmethioninamine + Putrescine <=> 5'-Methylthioadenosine + Spermidine (R01920, EC 2.5.1.16). Catalysed by spermidine synthase: PI93_006620.

GABA biosynthesis, eukaryotes, putrescine => GABA (module M00135, partly present)
Step 1: Putrescine => N-Acetylputrescine. Reaction R01156. No gene is listed for this step.
Step 2: N-Acetylputrescine => N4-Acetylaminobutanal. N-Acetylputrescine + H2O + Oxygen <=> N4-Acetylaminobutanal + Ammonia + Hydrogen peroxide (R04025, EC 1.4.3.4). Catalysed by monoamine oxidase: PI93_023850.
Step 3: N4-Acetylaminobutanal => 4-Acetamidobutanoate. N4-Acetylaminobutanal + NAD+ + H2O <=> 4-Acetamidobutanoate + NADH + H+ (R05050, EC 1.2.1.3). Catalysed by aldehyde dehydrogenase (NAD+): PI93_004755, PI93_010870, PI93_016285, PI93_021125, PI93_021620.
Step 4: 4-Acetamidobutanoate => 4-Aminobutanoate. Reaction R01987. No gene is listed for this step.

Further reactions
4-Guanidinobutanamide => 4-Guanidinobutanoate. 4-Guanidinobutanamide + H2O <=> 4-Guanidinobutanoate + Ammonia (R03180, EC 3.5.1.4). Catalysed by amidase: PI93_010370.
Octopine => L-Arginine. Octopine + H2O + Acceptor <=> L-Arginine + Pyruvate + Reduced acceptor (R12707). Catalysed by octopine oxidase subunit A: PI93_012565; octopine oxidase subunit B: PI93_012555.
Agmatine => N-Carbamoylputrescine. Agmatine + H2O <=> N-Carbamoylputrescine + Ammonia (R01416, EC 3.5.3.12). Catalysed by agmatine deiminase: PI93_012125.
4-Aminobutyraldehyde => 4-Aminobutanoate. 4-Aminobutyraldehyde + NADP+ + H2O <=> 4-Aminobutanoate + NADPH + H+ (R01986, EC 1.2.1.3). Catalysed by aldehyde dehydrogenase (NAD+): PI93_004755, PI93_010870, PI93_016285, PI93_021125, PI93_021620.
4-Aminobutyraldehyde => 4-Aminobutanoate. 4-Aminobutyraldehyde + NAD+ + H2O <=> 4-Aminobutanoate + NADH + H+ (R02549, EC 1.2.1.3). Catalysed by aldehyde dehydrogenase (NAD+): PI93_004755, PI93_010870, PI93_016285, PI93_021125, PI93_021620.
Creatinine => N-Methylhydantoin. Creatinine + H2O <=> N-Methylhydantoin + Ammonia (R02922, EC 3.5.4.21). Catalysed by cytosine/creatinine deaminase: PI93_014935.
N-Methylhydantoin <=> N-Carbamoylsarcosine. ATP + N-Methylhydantoin + 2 H2O <=> ADP + Orthophosphate + N-Carbamoylsarcosine (R03187, EC 3.5.2.14). Catalysed by N-methylhydantoinase A: PI93_011935, PI93_020990; N-methylhydantoinase B: PI93_011930, PI93_020985.
L-Glutamate 5-semialdehyde => L-Glutamate. L-Glutamate 5-semialdehyde + NAD+ + H2O <=> L-Glutamate + NADH + H+ (R00245, EC 1.2.1.88). Catalysed by RHH-type transcriptional regulator, proline utilization regulon repressor / proline dehydrogenase / delta 1-pyrroline-5-carboxylate dehydrogenase: putA.
(S)-1-Pyrroline-5-carboxylate => L-Glutamate. (S)-1-Pyrroline-5-carboxylate + NAD+ + 2 H2O <=> L-Glutamate + NADH + H+ (R00707, EC 1.2.1.88). Catalysed by RHH-type transcriptional regulator, proline utilization regulon repressor / proline dehydrogenase / delta 1-pyrroline-5-carboxylate dehydrogenase: putA.
L-Proline => Hydroxyproline. L-Proline + 2-Oxoglutarate + Oxygen <=> Hydroxyproline + Succinate + CO2 (R01252, EC 1.14.11.2). Catalysed by prolyl 4-hydroxylase: PI93_009885.
L-1-Pyrroline-3-hydroxy-5-carboxylate => Hydroxyproline. Hydroxyproline + NAD+ <=> L-1-Pyrroline-3-hydroxy-5-carboxylate + NADH + H+ (R03291, EC 1.5.1.2). Catalysed by pyrroline-5-carboxylate reductase: PI93_008245.
L-1-Pyrroline-3-hydroxy-5-carboxylate => Hydroxyproline. Hydroxyproline + NADP+ <=> L-1-Pyrroline-3-hydroxy-5-carboxylate + NADPH + H+ (R03293, EC 1.5.1.2). Catalysed by pyrroline-5-carboxylate reductase: PI93_008245.
L-4-Hydroxyglutamate semialdehyde => L-erythro-4-Hydroxyglutamate. L-erythro-4-Hydroxyglutamate + NADH + H+ <=> L-4-Hydroxyglutamate semialdehyde + NAD+ + H2O (R05051, EC 1.2.1.88). Catalysed by RHH-type transcriptional regulator, proline utilization regulon repressor / proline dehydrogenase / delta 1-pyrroline-5-carboxylate dehydrogenase: putA.
L-erythro-4-Hydroxyglutamate => (4R)-4-Hydroxy-2-oxoglutarate. D-Aspartate + (4R)-4-Hydroxy-2-oxoglutarate <=> Oxaloacetate + L-erythro-4-Hydroxyglutamate (R05053, EC 2.6.1.21). Catalysed by D-alanine transaminase: PI93_002205.
L-1-Pyrroline-3-hydroxy-5-carboxylate => L-erythro-4-Hydroxyglutamate. L-1-Pyrroline-3-hydroxy-5-carboxylate + NAD+ + 2 H2O <=> L-erythro-4-Hydroxyglutamate + NADH + H+ (R04444, EC 1.2.1.88). Catalysed by RHH-type transcriptional regulator, proline utilization regulon repressor / proline dehydrogenase / delta 1-pyrroline-5-carboxylate dehydrogenase: putA.
L-1-Pyrroline-3-hydroxy-5-carboxylate => L-erythro-4-Hydroxyglutamate. L-1-Pyrroline-3-hydroxy-5-carboxylate + NADP+ + 2 H2O <=> L-erythro-4-Hydroxyglutamate + NADPH + H+ (R04445, EC 1.2.1.88). Catalysed by RHH-type transcriptional regulator, proline utilization regulon repressor / proline dehydrogenase / delta 1-pyrroline-5-carboxylate dehydrogenase: putA.
L-Proline <=> D-Proline (R01255, EC 5.1.1.4). Catalysed by proline racemase: PI93_004740.
D-Proline => 1-Pyrroline-2-carboxylate. D-Proline + Oxygen <=> 1-Pyrroline-2-carboxylate + Hydrogen peroxide (R02894, EC 1.4.3.3). Catalysed by D-amino-acid oxidase: PI93_002435.
1-Pyrroline-2-carboxylate => L-Proline. L-Proline + NAD+ <=> 1-Pyrroline-2-carboxylate + NADH + H+ (R01246, EC 1.5.1.1). Catalysed by 1-piperideine-2-carboxylate/1-pyrroline-2-carboxylate reductase [NAD(P)H]: PI93_024530.
1-Pyrroline-2-carboxylate => L-Proline. L-Proline + NADP+ <=> 1-Pyrroline-2-carboxylate + NADPH + H+ (R01249, EC 1.5.1.1). Catalysed by 1-piperideine-2-carboxylate/1-pyrroline-2-carboxylate reductase [NAD(P)H]: PI93_024530.
Peptide => L-Proline. Peptide + H2O <=> L-Proline + Peptide (R00135, EC 3.4.11.5). Catalysed by proline iminopeptidase: pip (PI93_016740).

Compounds on the reference map, across all species
Peptide; S-Adenosyl-L-methionine; Pyruvate; L-Glutamate; Glyoxylate; L-Arginine; L-Ornithine; Urea; Putrescine; L-Proline; Agmatine; Sarcosine; p-Coumaroyl-CoA; Creatine; Spermidine; 4-Aminobutanoate; Feruloyl-CoA; 5-Aminopentanoate; N-Carbamoylputrescine; L-Aspartate 4-semialdehyde; Nitric oxide; 4-Aminobutyraldehyde; Guanidinoacetate; Spermine; D-Proline; Creatinine; Homocarnosine; 1,3-Diaminopropane; 4-Guanidinobutanoate; N-Carbamoylsarcosine; 5-Amino-2-oxopentanoic acid; S-Adenosylmethioninamine; Hydroxyproline; L-Glutamate 5-semialdehyde; N-Acetyl-L-glutamate 5-semialdehyde; Nopaline; Phosphocreatine; N-Methylhydantoin; 4-Guanidinobutanal; N-Acetylputrescine; 4-Acetamidobutanoate; 4-Guanidinobutanamide; Phosphoguanidinoacetate; L-Glutamyl 5-phosphate; N2-Succinyl-L-arginine; Norspermidine; N2-Succinyl-L-ornithine; 1-Pyrroline-2-carboxylate; 5-Guanidino-2-oxopentanoate; (S)-1-Pyrroline-5-carboxylate; Octopine; L-1-Pyrroline-3-hydroxy-5-carboxylate; trans-3-Hydroxy-L-proline; N-Succinyl-L-glutamate; N-Succinyl-L-glutamate 5-semialdehyde; N(omega)-Hydroxyarginine; N4-Acetylaminobutanal; L-4-Hydroxyglutamate semialdehyde; L-Arginine phosphate; (4R)-4-Hydroxy-2-oxoglutarate; L-erythro-4-Hydroxyglutamate; Feruloylputrescine; gamma-L-Glutamylputrescine; gamma-Glutamyl-gamma-aminobutyraldehyde; 4-(L-gamma-Glutamylamino)butanoate; Carboxyspermidine; Carboxynorspermidine; p-Coumaroylputrescine; cis-3-Hydroxy-L-proline; N1-(3-Aminopropyl)agmatine; N1-[(S)-3-amino-3-carboxypropyl]agmatine

Modules complete in this genome
Proline biosynthesis, glutamate => proline (M00015)
Arginine succinyltransferase pathway, arginine => glutamate (M00879)
Proline degradation, proline => glutamate (M00970)

Related pathways
Citrate cycle (TCA cycle); Arginine biosynthesis; Alanine, aspartate and glutamate metabolism; Glycine, serine and threonine metabolism; Cysteine and methionine metabolism; Lysine degradation; beta-Alanine metabolism; D-Amino acid metabolism; Glutathione metabolism; Glyoxylate and dicarboxylate metabolism; Butanoate metabolism; Pantothenate and CoA biosynthesis
